Pathway: D-Amino acid metabolism - Aquincola tertiaricarbonis
KEGG pathway ater00470
Organism: Aquincola tertiaricarbonis (Prokaryotes > Bacteria > Betaproteobacteria > Aquincola)
Projected from a reference pathway through KEGG orthologs, so not all of it need apply to this organism.
Class: Metabolism > Metabolism of other amino acids

Reactions
* D-Ornithine <=> 5-Amino-2-oxopentanoic acid. D-Ornithine + 2-Oxo acid <=> 5-Amino-2-oxopentanoic acid + D-Amino acid (R02459, EC 2.6.1.21). Catalysed by D-alanine transaminase: MW290_29445.
* D-Arginine <=> 5-Guanidino-2-oxopentanoate. D-Arginine + 2-Oxo acid <=> 5-Guanidino-2-oxopentanoate + D-Amino acid (R02924, EC 2.6.1.21). Catalysed by D-alanine transaminase: MW290_29445.
* L-Arginine <=> D-Arginine (R00567, EC 5.1.1.10). Catalysed by amino-acid racemase: MW290_31055.
* L-Alanine <=> D-Alanine (R00401, EC 5.1.1.1). Catalysed by alanine racemase: alr (MW290_09670), alr (MW290_14845).
* D-Alanine <=> Pyruvate. D-Alanine + 2-Oxoglutarate <=> Pyruvate + D-Glutamate (R01148, EC 2.6.1.21). Catalysed by D-alanine transaminase: MW290_29445.
* D-Alanine => D-Alanyl-D-alanine. ATP + 2 D-Alanine <=> ADP + Orthophosphate + D-Alanyl-D-alanine (R01150, EC 6.3.2.4). Catalysed by D-alanine-D-alanine ligase: MW290_28900.
* D-Alanine <=> Pyruvate. D-Amino acid + Pyruvate <=> 2-Oxo acid + D-Alanine (R01344, EC 2.6.1.21). Catalysed by D-alanine transaminase: MW290_29445.
* L-Aspartate <=> D-Aspartate (R00491, EC 5.1.1.13). Catalysed by aspartate racemase: MW290_27015.
* L-Glutamine <=> D-Glutamine (R00579, EC 5.1.1.10). Catalysed by amino-acid racemase: MW290_31055.
* D-Glutamine => D-Glutamate. D-Glutamine + H2O <=> D-Glutamate + Ammonia (R01579, EC 3.5.1.38). Catalysed by glutamin-(asparagin-)ase: MW290_07125.
* D-Glutamate => UDP-N-acetylmuramoyl-L-alanyl-D-glutamate. ATP + UDP-N-acetylmuramoyl-L-alanine + D-Glutamate <=> ADP + Orthophosphate + UDP-N-acetylmuramoyl-L-alanyl-D-glutamate (R02783, EC 6.3.2.9). Catalysed by UDP-N-acetylmuramoylalanine--D-glutamate ligase: MW290_28920.
* N-Acetyl-D-glutamate <=> N-Acetyl-L-glutamate (R13097, EC 5.1.1.25). Catalysed by L-Ala-D/L-Glu epimerase / N-acetyl-D-glutamate racemase: MW290_02375.
* L-Glutamate <=> D-Glutamate (R00260, EC 5.1.1.3). Catalysed by glutamate racemase: murI (MW290_25245).
* L-Serine <=> D-Serine (R00589, EC 5.1.1.10). Catalysed by amino-acid racemase: MW290_31055.
* D-Serine <=> Pyruvate. D-Serine <=> Pyruvate + Ammonia (R00221, EC 4.3.1.18). Catalysed by D-serine dehydratase: MW290_01030.
* L-Ornithine <=> D-Ornithine (R00672, EC 5.1.1.10). Catalysed by amino-acid racemase: MW290_31055.
* D-Phenylalanine => Phenylpyruvate. D-Phenylalanine + H2O + Quinone <=> Phenylpyruvate + Ammonia + Hydroquinone (R01374, EC 1.4.5.1). Catalysed by D-amino-acid dehydrogenase: MW290_09675, MW290_14410, MW290_24210, MW290_27020.
* D-Phenylalanine <=> Phenylpyruvate. D-Phenylalanine + 2-Oxoglutarate <=> Phenylpyruvate + D-Glutamate (R01582, EC 2.6.1.21). Catalysed by D-alanine transaminase: MW290_29445.
* L-Cysteine <=> D-Cysteine (R00903, EC 5.1.1.10). Catalysed by amino-acid racemase: MW290_31055.
* D-Threonine <=> Acetaldehyde + Glycine. D-Threonine <=> Glycine + Acetaldehyde (R08195, EC 4.1.2.42). Catalysed by D-threonine aldolase: MW290_10710.
* LL-2,6-Diaminoheptanedioate <=> meso-2,6-Diaminoheptanedioate (R02735, EC 5.1.1.7). Catalysed by diaminopimelate epimerase: dapF (MW290_30100).
* meso-2,6-Diaminoheptanedioate => L-Lysine. meso-2,6-Diaminoheptanedioate <=> L-Lysine + CO2 (R00451, EC 4.1.1.20). Catalysed by diaminopimelate decarboxylase: MW290_14730, lysA (MW290_16780).
* L-Lysine <=> D-Lysine (R00460, EC 5.1.1.10). Catalysed by amino-acid racemase: MW290_31055.
* D-Lysine => 6-Amino-2-oxohexanoate. D-Lysine + 2-Oxo acid <=> 6-Amino-2-oxohexanoate + D-Amino acid (R02851, EC 2.6.1.21). Catalysed by D-alanine transaminase: MW290_29445.
